DTTP biosynthesis in Streptococcus criceti HS-6

Class: Pyrimidine metabolism. Proteins placed by automatic annotation (unreviewed entries).

Member: thymidylate synthase (EC 2.1.1.45). Genes: thyA (STRCR_1387, G5JN52)
  dUMP + (6R)-5,10-methylene-5,6,7,8-tetrahydrofolate = 7,8-dihydrofolate + dTMP [RHEA:12104]
